Thiamine metabolism - Thermosipho sp. 1070
KEGG pathway ther00730
Organism: Thermosipho sp. 1070 (Prokaryotes > Bacteria > Thermotogota > Thermosipho)
The steps and any description are KEGG's general ones. This genome's genes are matched to them by orthology.
Class: Metabolism > Metabolism of cofactors and vitamins

Thiamine biosynthesis, prokaryotes, AIR (+ DXP/tyrosine) => TMP/TPP (module M00127, partly present)
1) Sulfur-carrier protein => Adenylyl-[sulfur-carrier protein]. Reaction R07459. No gene is listed for this step.
2) Adenylyl-[sulfur-carrier protein] => Thiocarboxy-[sulfur-carrier protein]. [Enzyme]-S-sulfanylcysteine + Adenylyl-[sulfur-carrier protein] + Reduced acceptor <=> AMP + Thiocarboxy-[sulfur-carrier protein] + [Enzyme]-cysteine + Acceptor (R07461, EC 2.8.1.4). Catalysed by tRNA uracil 4-sulfurtransferase: Y592_01850.
3) New starting compound: L-Tyrosine => Iminoglycine. L-Tyrosine + S-Adenosyl-L-methionine + Reduced acceptor <=> Iminoglycine + 4-Cresol + 5'-Deoxyadenosine + L-Methionine + Acceptor (R10246, EC 4.1.99.19). Catalysed by 2-iminoacetate synthase: Y592_08805.
4) 1-Deoxy-D-xylulose 5-phosphate + Iminoglycine + Thiocarboxy-[sulfur-carrier protein] => 2-[(2R,5Z)-2-Carboxy-4-methylthiazol-5(2H)-ylidene]ethyl phosphate. Reaction R10247. No gene is listed for this step.
5) 2-[(2R,5Z)-2-Carboxy-4-methylthiazol-5(2H)-ylidene]ethyl phosphate => 2-(2-Carboxy-4-methylthiazol-5-yl)ethyl phosphate. Reaction R09977. No gene is listed for this step.
6) New starting compound: Aminoimidazole ribotide => 4-Amino-2-methyl-5-(phosphooxymethyl)pyrimidine. Aminoimidazole ribotide + S-Adenosyl-L-methionine <=> 4-Amino-2-methyl-5-(phosphooxymethyl)pyrimidine + 5'-Deoxyadenosine + L-Methionine + Formate + CO (R03472, EC 4.1.99.17). Catalysed by phosphomethylpyrimidine synthase: Y592_08770.
7) 4-Amino-2-methyl-5-(phosphooxymethyl)pyrimidine => 4-Amino-5-hydroxymethyl-2-methylpyrimidine diphosphate. ATP + 4-Amino-2-methyl-5-(phosphooxymethyl)pyrimidine <=> ADP + 4-Amino-5-hydroxymethyl-2-methylpyrimidine diphosphate (R04509, EC 2.7.4.7). Catalysed by hydroxymethylpyrimidine kinase / phosphomethylpyrimidine kinase / thiamine-phosphate diphosphorylase: Y592_08780.
8) 4-Amino-5-hydroxymethyl-2-methylpyrimidine diphosphate + 2-(2-Carboxy-4-methylthiazol-5-yl)ethyl phosphate => Thiamin monophosphate. 4-Amino-5-hydroxymethyl-2-methylpyrimidine diphosphate + 2-(2-Carboxy-4-methylthiazol-5-yl)ethyl phosphate <=> Thiamin monophosphate + Diphosphate + CO2 (R10712, EC 2.5.1.3). Catalysed by hydroxymethylpyrimidine kinase / phosphomethylpyrimidine kinase / thiamine-phosphate diphosphorylase: Y592_08780.
9) Thiamin monophosphate => Thiamin diphosphate. Reaction R00617. No gene is listed for this step.

Thiamine salvage pathway, HMP/HET => TMP (module M00899, partly present)
1) 5-(2-Hydroxyethyl)-4-methylthiazole => 4-Methyl-5-(2-phosphooxyethyl)thiazole. Reaction R04448. No gene is listed for this step.
2) New starting compound: 4-Amino-5-hydroxymethyl-2-methylpyrimidine => 4-Amino-2-methyl-5-(phosphooxymethyl)pyrimidine. ATP + 4-Amino-5-hydroxymethyl-2-methylpyrimidine <=> ADP + 4-Amino-2-methyl-5-(phosphooxymethyl)pyrimidine (R03471, EC 2.7.1.49). Catalysed by hydroxymethylpyrimidine kinase / phosphomethylpyrimidine kinase / thiamine-phosphate diphosphorylase: Y592_08780.
3) 4-Amino-2-methyl-5-(phosphooxymethyl)pyrimidine => 4-Amino-5-hydroxymethyl-2-methylpyrimidine diphosphate. Reaction R04509 (Y592_08780), as in step 7 of module M00127.
4) 4-Amino-5-hydroxymethyl-2-methylpyrimidine diphosphate + 4-Methyl-5-(2-phosphooxyethyl)thiazole => Thiamin monophosphate. 4-Amino-5-hydroxymethyl-2-methylpyrimidine diphosphate + 4-Methyl-5-(2-phosphooxyethyl)thiazole <=> Diphosphate + Thiamin monophosphate (R03223, EC 2.5.1.3). Catalysed by hydroxymethylpyrimidine kinase / phosphomethylpyrimidine kinase / thiamine-phosphate diphosphorylase: Y592_08780.

Further reactions
  Thiamin monophosphate => Thiamine. Thiamin monophosphate + H2O <=> Thiamine + Orthophosphate (R02135, EC 3.1.3.1, 3.1.3.100). Catalysed by alkaline phosphatase: Y592_00900; ribosome biogenesis GTPase / thiamine phosphate phosphatase: Y592_08135.
  Thiamine => Thiamin diphosphate. ATP + Thiamine <=> AMP + Thiamin diphosphate (R00619, EC 2.7.6.2). Catalysed by thiamine pyrophosphokinase: Y592_01315.
  Glycine + NAD+ => ADP-5-ethyl-4-methylthiazole-2-carboxylate. NAD+ + Glycine + Hydrogen sulfide <=> Nicotinamide + ADP-5-ethyl-4-methylthiazole-2-carboxylate + 3 H2O (R12026, EC 2.4.2.59). Catalysed by sulfide-dependent adenosine diphosphate thiazole synthase: Y592_08765.
  Thiamin diphosphate => Thiamin monophosphate. Thiamin diphosphate + H2O <=> Thiamin monophosphate + Orthophosphate (R00615, EC 3.6.1.-). Catalysed by ribosome biogenesis GTPase / thiamine phosphate phosphatase: Y592_08135.
  Thiamin diphosphate => Thiamin triphosphate. Thiamin diphosphate + ADP <=> Thiamin triphosphate + AMP (R11319, EC 2.7.4.3). Catalysed by adenylate kinase: Y592_05700.
  D-Glyceraldehyde 3-phosphate + Pyruvate => 1-Deoxy-D-xylulose 5-phosphate. Pyruvate + D-Glyceraldehyde 3-phosphate <=> 1-Deoxy-D-xylulose 5-phosphate + CO2 (R05636, EC 2.2.1.7). Catalysed by 1-deoxy-D-xylulose-5-phosphate synthase: Y592_02390.

Compounds on the reference map, across all species
NAD+; Pyridoxal phosphate; Pyruvate; Glycine; Thiamin diphosphate; L-Tyrosine; L-Cysteine; D-Glyceraldehyde 3-phosphate; Thiamine; Thiamin monophosphate; 4-Amino-5-hydroxymethyl-2-methylpyrimidine; Thiamine acetic acid; Thiamin triphosphate; Aminoimidazole ribotide; 5-(2-Hydroxyethyl)-4-methylthiazole; 4-Methyl-5-(2-phosphooxyethyl)thiazole; 4-Amino-2-methyl-5-(phosphooxymethyl)pyrimidine; 4-Amino-5-hydroxymethyl-2-methylpyrimidine diphosphate; Thiamine aldehyde; 1-Deoxy-D-xylulose 5-phosphate; Iminoglycine; Sulfur-carrier protein; [Enzyme]-cysteine; [Enzyme]-S-sulfanylcysteine; Adenylyl-[sulfur-carrier protein]; Thiocarboxy-[sulfur-carrier protein]; N-Formyl-4-amino-5-aminomethyl-2-methylpyrimidine; 2-[(2R,5Z)-2-Carboxy-4-methylthiazol-5(2H)-ylidene]ethyl phosphate; 2-(2-Carboxy-4-methylthiazol-5-yl)ethyl phosphate; 4-Amino-5-aminomethyl-2-methylpyrimidine; ADP-5-ethyl-4-methylthiazole-2-carboxylate

Related pathways
  Glycolysis / Gluconeogenesis; Purine metabolism; Glycine, serine and threonine metabolism; Cysteine and methionine metabolism; Phenylalanine, tyrosine and tryptophan biosynthesis; Vitamin B6 metabolism
